Organism: Camelina sativa
Source: PlantRegMap
Method: promoter motif matches that lie in conserved elements or pass the FunTFBS conservation filter

Targets with a functional binding site (FunTFBS) (137):
Csa00535s100, Csa01g009680, Csa01g011730, Csa01g013070, Csa01g013080, Csa01g019790, Csa01g030060, Csa01g038420, Csa01g043740, Csa02g008510, Csa02g022850, Csa02g048860, Csa02g058840, Csa02g066970, Csa02g074870, Csa02g074880, Csa03g010760, Csa03g023100, Csa03g026000, Csa03g032460, Csa03g053440, Csa03g059440, Csa04g008240, Csa04g008250, Csa04g009770,
Csa04g029650, Csa04g035700, Csa04g044320, Csa04g057610, Csa04g066340, Csa05g002970, Csa05g002980, Csa05g009440, Csa05g034760, Csa05g074900, Csa06g048160, Csa06g048170, Csa06g053710, Csa07g001280, Csa07g012490, Csa07g013460, Csa07g014960, Csa07g037880, Csa07g064070, Csa08g039180, Csa08g044130, Csa08g047240, Csa08g059690, Csa08g061400, Csa09g009720,
Csa09g072340, Csa09g077750, Csa09g092300, Csa09g092310, Csa09g097410, Csa10g003060, Csa10g022920, Csa11g013620, Csa11g025930, Csa11g036690, Csa11g039960, Csa11g071590, Csa11g084440, Csa11g084470, Csa11g089300, Csa12g003280, Csa12g034180, Csa12g039000, Csa12g057660, Csa12g057740, Csa12g063010, Csa13g003140, Csa13g006410, Csa13g016600, Csa13g048390,
Csa13g048730, Csa14g013680, Csa14g013800, Csa14g017160, Csa14g017170, Csa14g018130, Csa14g024620, Csa14g037610, Csa14g054970, Csa15g006810, Csa15g010010, Csa15g010270, Csa15g010280, Csa15g010520, Csa15g010860, Csa15g014380, Csa15g015850, Csa15g015860, Csa15g019100, Csa15g023150, Csa15g048630, Csa15g050120, Csa15g051530, Csa15g060790, Csa15g060800,
Csa16g001200, Csa16g008740, Csa16g015480, Csa16g027080, Csa16g032680, Csa16g035910, Csa16g047380, Csa16g047750, Csa16g047760, Csa16g051730, Csa17g019590, Csa17g019600, Csa17g020550, Csa17g024100, Csa17g025080, Csa17g043020, Csa17g057020, Csa17g092400, Csa18g010530, Csa18g022250, Csa18g022260, Csa18g024430, Csa18g029400, Csa18g038450, Csa19g012350,
Csa19g012360, Csa19g012610, Csa19g012930, Csa19g014490, Csa19g016130, Csa19g016140, Csa19g020810, Csa19g036710, Csa19g039190, Csa19g048150, Csa19g058360, Csa20g003220

Regulon: Csa17g071540 targets
